# Cytoskeleton organisation > actin and tubulin folding > post-CCT Tubulin folding pathway

Organism: Secale cereale
Source: MapMan bin assignment (PLAZA 5.0)

Cytoskeleton organisation > actin and tubulin folding > post-CCT Tubulin folding pathway > TFC tubulin folding cofactors (11):
GWHGASIY000221, GWHGASIY002240, GWHGASIY002246, GWHGASIY012200, GWHGASIY012209, GWHGASIY013037, GWHGASIY024282, GWHGASIY034053, GWHGASIY034936, GWHGASIY037408, GWHGASIY042266

Cytoskeleton organisation > actin and tubulin folding > post-CCT Tubulin folding pathway > tubulin folding cofactor (ARL2) (2):
GWHGASIY005389, GWHGASIY024075

Identifier: 20.3.3
Parent bin: Cytoskeleton organisation > actin and tubulin folding
Child terms with annotated genes: Cytoskeleton organisation > actin and tubulin folding > post-CCT Tubulin folding pathway > TFC tubulin folding cofactors (11); Cytoskeleton organisation > actin and tubulin folding > post-CCT Tubulin folding pathway > tubulin folding cofactor (ARL2) (2)
